Organism: Vibrio hangzhouensis. Proteins placed by automatic annotation (unreviewed entries).

Member: glucosamine-1-phosphate N-acetyltransferase (EC 2.3.1.157); UDP-N-acetylglucosamine diphosphorylase (EC 2.7.7.23). Genes: glmU (SAMN04488244_12136, A0A1H6BCP8)
  alpha-D-glucosamine 1-phosphate + acetyl-CoA = N-acetyl-alpha-D-glucosamine 1-phosphate + CoA + H(+) [RHEA:13725]
  N-acetyl-alpha-D-glucosamine 1-phosphate + UTP + H(+) = UDP-N-acetyl-alpha-D-glucosamine + diphosphate [RHEA:13509]
Member: UDP-3-O-(3-hydroxymyristoyl)glucosamine N-acyltransferase (EC 2.3.1.191). Genes: lpxD (SAMN04488244_12327, A0A1H6BKL0)
  a UDP-3-O-[(3R)-3-hydroxyacyl]-alpha-D-glucosamine + a (3R)-hydroxyacyl-[ACP] = a UDP-2-N,3-O-bis[(3R)-3-hydroxyacyl]-alpha-D-glucosamine + holo-[ACP] + H(+) [RHEA:53836]
Member: lipid-A-disaccharide synthase (EC 2.4.1.182). Genes: lpxB (SAMN04488244_12330, A0A1H6BLF6)
  a lipid X + a UDP-2-N,3-O-bis[(3R)-3-hydroxyacyl]-alpha-D-glucosamine = a lipid A disaccharide + UDP + H(+) [RHEA:67828]

Pathway: LPS lipid A biosynthesis (bacterial outer membrane biogenesis) in Vibrio hangzhouensis.
